Pyridoxal 5'-phosphate biosynthesis in Streptomyces scabichelini

Class: Cofactor biosynthesis. Proteins placed by automatic annotation (unreviewed entries).

Member: pyridoxal 5'-phosphate synthase (glutamine hydrolyzing) (EC 4.3.3.6). Genes: pdxS (G5C60_29255, A0A6G4VC72)
  aldehydo-D-ribose 5-phosphate + D-glyceraldehyde 3-phosphate + L-glutamine = pyridoxal 5'-phosphate + L-glutamate + phosphate + 3 H2O + H(+) [RHEA:31507]
Member: pyridoxal 5'-phosphate synthase (glutamine hydrolyzing) (EC 4.3.3.6); glutaminase (EC 3.5.1.2). Genes: pdxT (G5C60_29250, A0A6G4VCL3)
  aldehydo-D-ribose 5-phosphate + D-glyceraldehyde 3-phosphate + L-glutamine = pyridoxal 5'-phosphate + L-glutamate + phosphate + 3 H2O + H(+) [RHEA:31507]
  L-glutamine + H2O = L-glutamate + NH4(+) [RHEA:15889]
